Clusters of the STRING functional association network
Organism: Prunus persica
Each line gives the genes, then the name.

PRUPE_2G131900, PRUPE_3G138600, PRUPE_5G166000, PRUPE_1G437200, PRUPE_1G363200 -> VASt domain, and EF-hand domain
PRUPE_7G021100, PRUPE_6G351300, PRUPE_5G057000, PRUPE_3G077800, PRUPE_2G064600, PRUPE_2G069200, PRUPE_2G308100, PRUPE_1G454000, PRUPE_7G231300, PRUPE_7G185900, PRUPE_6G287500, PRUPE_6G098900, PRUPE_3G069200, PRUPE_2G296600, PRUPE_2G055000, PRUPE_1G007200, PRUPE_2G064400 -> Mixed, incl. Pre-SET motif, and Negative regulation of DNA methylation
PRUPE_7G021100, PRUPE_3G069200, PRUPE_2G296600, PRUPE_2G055000, PRUPE_1G007200 -> Histone H3-K9 methyltransferase, plant, and NADPH-hemoprotein reductase activity
PRUPE_6G351300, PRUPE_5G057000, PRUPE_3G077800, PRUPE_2G064600, PRUPE_1G454000, PRUPE_6G287500, PRUPE_6G098900, PRUPE_2G064400 -> Mixed, incl. Negative regulation of DNA methylation, and SAD/SRA domain
PRUPE_8G110500, PRUPE_8G052200, PRUPE_8G191000, PRUPE_8G201600, PRUPE_8G240500, PRUPE_8G248300, PRUPE_7G002300, PRUPE_7G009100, PRUPE_7G031800, PRUPE_7G144400, PRUPE_7G197000, PRUPE_7G262300, PRUPE_7G261700, PRUPE_5G049600, PRUPE_5G184000, PRUPE_5G198900, PRUPE_5G136500, PRUPE_4G171000, PRUPE_4G269200, PRUPE_2G318600, PRUPE_1G282000, PRUPE_1G452200, PRUPE_1G462900, PRUPE_8G253200, PRUPE_8G098100, PRUPE_7G205800, PRUPE_8G119100, PRUPE_6G084600, PRUPE_6G350000, PRUPE_7G043700, PRUPE_7G246300, PRUPE_8G001000, PRUPE_5G234400, PRUPE_5G237500, PRUPE_5G026100, PRUPE_4G214200, PRUPE_3G045400, PRUPE_6G041100, PRUPE_3G211000, PRUPE_3G112300, PRUPE_3G299500, PRUPE_3G221600, PRUPE_4G267100, PRUPE_4G243100, PRUPE_3G248800, PRUPE_3G065100, PRUPE_2G229800, PRUPE_2G104100, PRUPE_1G403100, PRUPE_1G238900, PRUPE_1G278300, PRUPE_2G206900, PRUPE_1G176000, PRUPE_2G050500, PRUPE_2G179700, PRUPE_1G008500, PRUPE_3G006900, PRUPE_1G481600 -> Mixed, incl. GTPase complex, and HAUS complex
PRUPE_8G110500, PRUPE_8G052200, PRUPE_8G191000, PRUPE_8G240500, PRUPE_8G248300, PRUPE_7G002300, PRUPE_7G009100, PRUPE_7G031800, PRUPE_7G144400, PRUPE_7G197000, PRUPE_7G262300, PRUPE_7G261700, PRUPE_5G049600, PRUPE_5G184000, PRUPE_5G198900, PRUPE_5G136500, PRUPE_4G171000, PRUPE_1G462900, PRUPE_8G098100, PRUPE_7G205800, PRUPE_6G350000, PRUPE_7G043700, PRUPE_7G246300, PRUPE_8G001000, PRUPE_5G237500, PRUPE_5G026100, PRUPE_4G214200, PRUPE_3G045400, PRUPE_6G041100, PRUPE_3G211000, PRUPE_3G112300, PRUPE_3G299500, PRUPE_3G221600, PRUPE_3G248800, PRUPE_3G065100, PRUPE_2G104100, PRUPE_1G403100, PRUPE_1G238900, PRUPE_1G278300, PRUPE_2G206900, PRUPE_2G179700, PRUPE_3G006900, PRUPE_1G481600 -> Mixed, incl. GTPase complex, and HAUS complex
PRUPE_8G110500, PRUPE_8G052200, PRUPE_8G240500, PRUPE_8G248300, PRUPE_7G009100, PRUPE_7G144400, PRUPE_7G197000, PRUPE_7G262300, PRUPE_5G184000, PRUPE_5G136500, PRUPE_4G171000, PRUPE_1G462900, PRUPE_8G098100, PRUPE_7G205800, PRUPE_7G246300, PRUPE_8G001000, PRUPE_5G237500, PRUPE_5G026100, PRUPE_3G045400, PRUPE_6G041100, PRUPE_3G112300, PRUPE_1G403100, PRUPE_1G238900, PRUPE_1G278300, PRUPE_2G206900, PRUPE_2G179700, PRUPE_1G481600 -> Mixed, incl. GTPase complex, and Stage III sporulation protein AA, AAA+ ATPase domain
PRUPE_8G110500, PRUPE_7G144400, PRUPE_7G197000, PRUPE_7G262300, PRUPE_4G171000, PRUPE_1G462900, PRUPE_8G098100, PRUPE_8G001000, PRUPE_5G237500, PRUPE_5G026100, PRUPE_6G041100, PRUPE_1G403100, PRUPE_1G238900, PRUPE_2G206900, PRUPE_2G179700, PRUPE_1G481600 -> GTPase complex, and Stage III sporulation protein AA, AAA+ ATPase domain
PRUPE_8G110500, PRUPE_7G144400, PRUPE_7G197000, PRUPE_7G262300, PRUPE_1G462900, PRUPE_8G098100, PRUPE_5G237500, PRUPE_5G026100, PRUPE_1G403100, PRUPE_1G238900 -> G protein alpha subunit, and GGL domain
PRUPE_8G110500, PRUPE_7G144400, PRUPE_8G098100, PRUPE_5G237500, PRUPE_1G403100 -> G protein alpha subunit
PRUPE_4G171000, PRUPE_8G001000, PRUPE_6G041100, PRUPE_2G206900, PRUPE_2G179700, PRUPE_1G481600 -> Stage III sporulation protein AA, AAA+ ATPase domain, and UDP-xylosyltransferase activity
PRUPE_8G052200, PRUPE_8G248300, PRUPE_7G009100, PRUPE_5G184000, PRUPE_7G246300 -> Mixed, incl. Regulation of locomotion, and MAP kinase tyrosine phosphatase activity
PRUPE_8G191000, PRUPE_7G002300, PRUPE_7G261700, PRUPE_5G049600, PRUPE_5G198900, PRUPE_6G350000, PRUPE_7G043700, PRUPE_4G214200, PRUPE_3G211000, PRUPE_3G299500, PRUPE_3G248800, PRUPE_3G065100, PRUPE_2G104100, PRUPE_3G006900 -> HAUS complex, and Tensin phosphatase, C2 domain
PRUPE_4G214200, PRUPE_3G211000, PRUPE_3G248800, PRUPE_3G065100, PRUPE_2G104100 -> Microtubule minus-end binding
PRUPE_7G002300, PRUPE_7G261700, PRUPE_5G049600, PRUPE_5G198900, PRUPE_3G006900 -> Tensin phosphatase, C2 domain, and Regulation of sulfur amino acid metabolic process
PRUPE_8G201600, PRUPE_4G269200, PRUPE_2G318600, PRUPE_1G282000, PRUPE_1G452200, PRUPE_8G253200, PRUPE_8G119100, PRUPE_6G084600, PRUPE_5G234400, PRUPE_4G267100, PRUPE_4G243100, PRUPE_2G229800, PRUPE_1G176000, PRUPE_2G050500, PRUPE_1G008500 -> TRP channels, and DDE transposase sub-family
PRUPE_8G201600, PRUPE_4G269200, PRUPE_1G282000, PRUPE_1G452200, PRUPE_8G253200, PRUPE_4G267100, PRUPE_4G243100, PRUPE_1G176000, PRUPE_2G050500, PRUPE_1G008500 -> TRP channels, and Detection of mechanical stimulus
PRUPE_8G201600, PRUPE_1G282000, PRUPE_1G176000, PRUPE_2G050500, PRUPE_1G008500 -> Small EDRK-rich factor 1/2, and Voltage-gated hydrogen channel 1
PRUPE_4G269200, PRUPE_1G452200, PRUPE_8G253200, PRUPE_4G267100, PRUPE_4G243100 -> Detection of mechanical stimulus, and NFACT, RNA-binding domain
PRUPE_2G318600, PRUPE_8G119100, PRUPE_6G084600, PRUPE_5G234400, PRUPE_2G229800 -> DDE transposase sub-family
PRUPE_7G034400, PRUPE_7G257600, PRUPE_7G220900, PRUPE_6G233700, PRUPE_6G242100, PRUPE_6G277700, PRUPE_5G091800, PRUPE_4G113000, PRUPE_4G233700, PRUPE_4G260400, PRUPE_4G260500, PRUPE_3G139300, PRUPE_2G156600, PRUPE_1G010500, PRUPE_1G288400, PRUPE_1G341400, PRUPE_3G135900, PRUPE_8G176800, PRUPE_8G083000, PRUPE_8G082900, PRUPE_7G232000, PRUPE_8G104600, PRUPE_7G217500, PRUPE_8G251000, PRUPE_7G219200, PRUPE_6G269800, PRUPE_6G073100, PRUPE_5G170100, PRUPE_5G169800, PRUPE_5G234000, PRUPE_4G015000, PRUPE_6G059200, PRUPE_6G107800, PRUPE_6G011000, PRUPE_4G014800, PRUPE_3G212000, PRUPE_3G067600, PRUPE_4G237600, PRUPE_5G127400, PRUPE_4G275000, PRUPE_2G097300, PRUPE_4G023300, PRUPE_4G212700, PRUPE_2G273500, PRUPE_2G325300, PRUPE_2G147600, PRUPE_3G213300, PRUPE_1G189300, PRUPE_1G331600, PRUPE_2G277400, PRUPE_1G243200 -> Mixed, incl. Ubiquitin-dependent ERAD pathway, and UBX domain
PRUPE_7G034400, PRUPE_7G257600, PRUPE_7G220900, PRUPE_6G233700, PRUPE_6G242100, PRUPE_6G277700, PRUPE_5G091800, PRUPE_4G233700, PRUPE_4G260400, PRUPE_4G260500, PRUPE_3G139300, PRUPE_2G156600, PRUPE_1G010500, PRUPE_1G288400, PRUPE_1G341400, PRUPE_8G083000, PRUPE_8G082900, PRUPE_7G232000, PRUPE_8G104600, PRUPE_7G217500, PRUPE_8G251000, PRUPE_7G219200, PRUPE_6G269800, PRUPE_6G073100, PRUPE_5G170100, PRUPE_5G169800, PRUPE_5G234000, PRUPE_4G015000, PRUPE_6G107800, PRUPE_6G011000, PRUPE_4G014800, PRUPE_3G212000, PRUPE_4G237600, PRUPE_5G127400, PRUPE_2G097300, PRUPE_4G023300, PRUPE_4G212700, PRUPE_2G273500, PRUPE_2G325300, PRUPE_2G147600, PRUPE_3G213300, PRUPE_1G189300, PRUPE_1G331600, PRUPE_2G277400, PRUPE_1G243200 -> Ubiquitin-dependent ERAD pathway, and UBX domain
PRUPE_7G257600, PRUPE_7G220900, PRUPE_6G233700, PRUPE_6G242100, PRUPE_6G277700, PRUPE_4G233700, PRUPE_2G156600, PRUPE_1G010500, PRUPE_1G288400, PRUPE_1G341400, PRUPE_8G083000, PRUPE_8G082900, PRUPE_7G232000, PRUPE_8G104600, PRUPE_7G217500, PRUPE_8G251000, PRUPE_7G219200, PRUPE_6G269800, PRUPE_6G073100, PRUPE_5G169800, PRUPE_5G234000, PRUPE_4G015000, PRUPE_6G107800, PRUPE_6G011000, PRUPE_4G014800, PRUPE_3G212000, PRUPE_4G237600, PRUPE_2G097300, PRUPE_4G023300, PRUPE_4G212700, PRUPE_2G273500, PRUPE_2G325300, PRUPE_2G147600, PRUPE_3G213300, PRUPE_1G189300, PRUPE_1G331600, PRUPE_2G277400, PRUPE_1G243200 -> Ubiquitin-dependent ERAD pathway, and UBX domain
PRUPE_6G233700, PRUPE_4G233700, PRUPE_1G010500, PRUPE_1G341400, PRUPE_8G083000, PRUPE_8G082900, PRUPE_8G104600, PRUPE_8G251000, PRUPE_7G219200, PRUPE_6G073100, PRUPE_5G169800, PRUPE_4G015000, PRUPE_6G107800, PRUPE_4G014800, PRUPE_3G212000, PRUPE_4G212700, PRUPE_3G213300, PRUPE_1G189300, PRUPE_1G331600 -> VCP-NPL4-UFD1 AAA ATPase complex, and UBX domain
PRUPE_4G233700, PRUPE_1G341400, PRUPE_8G083000, PRUPE_8G082900, PRUPE_8G104600, PRUPE_8G251000, PRUPE_7G219200, PRUPE_6G073100, PRUPE_5G169800, PRUPE_4G015000, PRUPE_4G014800, PRUPE_4G212700, PRUPE_3G213300 -> VCP-NPL4-UFD1 AAA ATPase complex, and Regulation of RNA polymerase II transcription preinitiation complex assembly
PRUPE_1G341400, PRUPE_8G083000, PRUPE_8G251000, PRUPE_6G073100, PRUPE_5G169800 -> Ufd1-like, Nn domain, and UAS
PRUPE_6G233700, PRUPE_6G107800, PRUPE_3G212000, PRUPE_1G189300, PRUPE_1G331600 -> AAA ATPase, CDC48 family, and UBX domain
PRUPE_7G257600, PRUPE_7G220900, PRUPE_6G242100, PRUPE_6G277700, PRUPE_2G156600, PRUPE_1G288400, PRUPE_7G217500, PRUPE_5G234000, PRUPE_6G011000, PRUPE_2G097300, PRUPE_4G023300, PRUPE_2G273500, PRUPE_2G325300, PRUPE_2G277400, PRUPE_1G243200 -> Mixed, incl. Derlin, and Sel1-like repeat
PRUPE_7G257600, PRUPE_6G242100, PRUPE_2G156600, PRUPE_1G288400, PRUPE_7G217500, PRUPE_5G234000, PRUPE_4G023300, PRUPE_2G273500, PRUPE_2G325300, PRUPE_1G243200 -> Mixed, incl. Derlin, and Sel1-like repeat
PRUPE_7G257600, PRUPE_7G217500, PRUPE_5G234000, PRUPE_4G023300, PRUPE_2G273500 -> Derlin, and MRH domain
PRUPE_7G155300, PRUPE_7G160700, PRUPE_6G216200, PRUPE_5G037600, PRUPE_3G034700, PRUPE_2G127200, PRUPE_2G131100, PRUPE_1G240500, PRUPE_8G075100, PRUPE_7G194100, PRUPE_8G261200, PRUPE_7G173800, PRUPE_5G171700, PRUPE_5G218100, PRUPE_4G184700, PRUPE_4G089600, PRUPE_1G584300, PRUPE_1G290900, PRUPE_1G342200 -> Mixed, incl. U3 snoRNA binding, and Domain of unknown function DUF4217
PRUPE_7G034400, PRUPE_5G091800, PRUPE_4G260400, PRUPE_3G139300, PRUPE_5G127400 -> UBA-like domain, and Phagophore
PRUPE_6G216200, PRUPE_5G037600, PRUPE_3G034700, PRUPE_2G127200, PRUPE_1G240500, PRUPE_7G194100, PRUPE_8G261200, PRUPE_7G173800, PRUPE_5G171700, PRUPE_4G089600, PRUPE_1G584300, PRUPE_1G290900, PRUPE_1G342200 -> Mixed, incl. Domain of unknown function DUF4217, and Noc4p-Nop14p complex
PRUPE_8G092600, PRUPE_7G055200, PRUPE_7G159900, PRUPE_7G159700, PRUPE_7G159800, PRUPE_2G303900, PRUPE_7G159000, PRUPE_6G011100, PRUPE_5G110200, PRUPE_2G148300, PRUPE_1G190200 -> Mixed, incl. AAA-type ATPase, N-terminal domain, and MIT domain
PRUPE_8G092600, PRUPE_7G159800, PRUPE_2G303900, PRUPE_6G011100, PRUPE_1G190200 -> Mixed, incl. Preribosome binding, and ATPase family associated with various cellular activities (AAA)
PRUPE_3G034700, PRUPE_2G127200, PRUPE_1G240500, PRUPE_7G173800, PRUPE_5G171700, PRUPE_1G290900, PRUPE_1G342200 -> Mixed, incl. Noc4p-Nop14p complex, and Cell death signalling via NRAGE, NRIF and NADE
PRUPE_5G000200, PRUPE_5G229900, PRUPE_4G049900, PRUPE_4G123900, PRUPE_3G112500, PRUPE_3G234800, PRUPE_2G084100, PRUPE_1G044000, PRUPE_1G346700, PRUPE_1G489200, PRUPE_8G141000, PRUPE_8G255300, PRUPE_7G043800, PRUPE_6G326700, PRUPE_6G350900, PRUPE_6G224100, PRUPE_7G022300, PRUPE_5G069700, PRUPE_6G277300, PRUPE_6G036900, PRUPE_4G258900, PRUPE_5G174100, PRUPE_6G322800, PRUPE_4G112300, PRUPE_2G315900, PRUPE_4G062000, PRUPE_2G246400, PRUPE_2G156200, PRUPE_4G018300, PRUPE_1G326800, PRUPE_2G152800, PRUPE_2G276800, PRUPE_1G425200, PRUPE_1G154100, PRUPE_2G304100, PRUPE_1G405700, PRUPE_1G382600 -> Class I peroxisomal membrane protein import, and Mpv17/PMP22
PRUPE_5G000200, PRUPE_5G229900, PRUPE_4G049900, PRUPE_4G123900, PRUPE_2G084100, PRUPE_1G346700, PRUPE_1G489200, PRUPE_8G141000, PRUPE_8G255300, PRUPE_7G043800, PRUPE_6G326700, PRUPE_6G350900, PRUPE_6G224100, PRUPE_5G069700, PRUPE_6G277300, PRUPE_6G036900, PRUPE_4G258900, PRUPE_5G174100, PRUPE_6G322800, PRUPE_4G112300, PRUPE_2G315900, PRUPE_4G062000, PRUPE_2G246400, PRUPE_2G156200, PRUPE_1G326800, PRUPE_2G152800, PRUPE_2G276800, PRUPE_1G425200, PRUPE_1G154100, PRUPE_2G304100, PRUPE_1G405700, PRUPE_1G382600 -> Class I peroxisomal membrane protein import, and Peroxisomal membrane transport
PRUPE_5G000200, PRUPE_5G229900, PRUPE_4G123900, PRUPE_1G346700, PRUPE_1G489200, PRUPE_8G255300, PRUPE_7G043800, PRUPE_6G326700, PRUPE_6G350900, PRUPE_5G069700, PRUPE_6G036900, PRUPE_4G258900, PRUPE_5G174100, PRUPE_6G322800, PRUPE_4G112300, PRUPE_2G315900, PRUPE_4G062000, PRUPE_2G246400, PRUPE_2G156200, PRUPE_1G326800, PRUPE_2G152800, PRUPE_2G276800, PRUPE_1G154100, PRUPE_2G304100, PRUPE_1G405700, PRUPE_1G382600 -> Class I peroxisomal membrane protein import, and Protein import into peroxisome matrix
PRUPE_5G229900, PRUPE_4G123900, PRUPE_1G489200, PRUPE_8G255300, PRUPE_7G043800, PRUPE_6G326700, PRUPE_6G350900, PRUPE_5G069700, PRUPE_6G036900, PRUPE_4G258900, PRUPE_5G174100, PRUPE_4G112300, PRUPE_4G062000, PRUPE_2G156200, PRUPE_1G326800, PRUPE_2G152800, PRUPE_2G276800, PRUPE_1G154100, PRUPE_2G304100, PRUPE_1G405700, PRUPE_1G382600 -> Class I peroxisomal membrane protein import, and Protein import into peroxisome matrix
